61621 (GEMsforTrophicLevels): Fatty acid oxidation (part 3 of 4)
Organism: Rhinopithecus bieti
520 reactions and 68 genes.

349. Peroxisomal Acyl Coenzyme A Thioesterase (PTE3x)
   H2O + Pristanoyl Coenzyme A => CoA + H+ + pristanic acid  (peroxisome)
   Genes: LOC108536227
   Evidence: PMID 10944470

350. Fatty Acid Beta Oxidation (C15Br->C13Br), Peroxisomal (FAOXC15BRC13BRx)
   CoA + H2O + NAD+ + O2 + Pristanoyl Coenzyme A => 4,8,12-trimethyltridecanoyl-CoA + H+ + H2O2 + NADH + propanoyl-CoA  (peroxisome)
   Genes: ACOX3 and ACAA1 and EHHADH and HSD17B4
   Evidence: PMID 11591435

351. Fatty Acid Beta Oxidation (C13Br->C11Br), Peroxisomal (FAOXC13BRC11BRx)
   4,8,12-trimethyltridecanoyl-CoA + CoA + H2O + NAD+ + O2 => acetyl-CoA + H+ + H2O2 + NADH + 2,6,10-Trimethyl Undecanoyl Coenzyme A  (peroxisome)
   Genes: ACOX3 and ACAA1 and EHHADH and HSD17B4
   Evidence: PMID 11591435

352. Fatty Acid Beta Oxidation (C11Br->C9Br), Peroxisomal (FAOXC11BRC9BRx)
   CoA + H2O + NAD+ + O2 + 2,6,10-Trimethyl Undecanoyl Coenzyme A => H+ + H2O2 + NADH + propanoyl-CoA + 4,8-Dimethylnonanoyl Coenzyme A  (peroxisome)
   Genes: ACOX3 and ACAA1 and EHHADH and HSD17B4
   Evidence: PMID 11591435

353. RE3104 (RE3104R), EC 3.3.2.9
   H+ + NADPH + trans-2-cis,cis,cis-8,11,14-eicosatetraenoyl-CoA <=> dihomo-gamma-linolenoyl-CoA + NADP+  (endoplasmic reticulum)
   Genes: ELOVL1
   Evidence: PMID 10970790

354. RE3165R
   dihomo-gamma-linolenoyl-CoA + H+ + malonyl-CoA => CO2 + CoA + 3-oxo-docosa-cis,cis,cis-10,13,16-trienoyl-CoA  (endoplasmic reticulum)
   Genes: ELOVL2 or ELOVL5 or ELOVL6 or ELOVL1
   Evidence: PMID 10970790

355. RE3166R, EC 6.2.1.3
   H+ + NADPH + 3-oxo-docosa-cis,cis,cis-10,13,16-trienoyl-CoA <=> NADP+ + 3(S)-hydroxy-10,13,16-all-cis-docosatrienoyl-CoA  (endoplasmic reticulum)
   Genes: ELOVL1
   Evidence: PMID 10970790

356. RE3167R, EC 1.3.1.70
   3(S)-hydroxy-10,13,16-all-cis-docosatrienoyl-CoA <=> H2O + trans,cis,cis,cis-2,10,13,16-docosatetraenoyl-CoA  (endoplasmic reticulum)
   Genes: ELOVL1
   Evidence: PMID 10970790

357. RE3168R, EC 2.3.1.16
   H+ + NADPH + trans,cis,cis,cis-2,10,13,16-docosatetraenoyl-CoA <=> 10,13,16-docosatrienoyl-CoA + NADP+  (endoplasmic reticulum)
   Genes: ELOVL1
   Evidence: PMID 10970790

358. RE3110R, EC 3.3.2.9
   (6Z,9Z,12Z,15Z)-octadecatetraenoyl-CoA + H+ + malonyl-CoA => CO2 + CoA + 3-keto-eicosa-8,11,14,17-all-cis-tetraenoyl-CoA  (endoplasmic reticulum)
   Genes: ELOVL2 or ELOVL5 or ELOVL6 or ELOVL1
   Evidence: PMID 10970790

359. RE3112R, EC 3.1.3.59
   H+ + NADPH + 3-keto-eicosa-8,11,14,17-all-cis-tetraenoyl-CoA <=> NADP+ + 3(S)-hydroxy-all-cis-8,11,14,17-eicosatetraenoyl-CoA  (endoplasmic reticulum)
   Genes: ELOVL1
   Evidence: PMID 10970790

360. RE3113R
   3(S)-hydroxy-all-cis-8,11,14,17-eicosatetraenoyl-CoA <=> H2O + eicosa-(2E,8Z,11Z,14Z,17Z)-pentaenoyl-CoA  (endoplasmic reticulum)
   Genes: ELOVL1
   Evidence: PMID 10970790

361. RE3106R
   H+ + NADPH + eicosa-(2E,8Z,11Z,14Z,17Z)-pentaenoyl-CoA <=> (8Z,11Z,14Z,17Z)-eicosatetraenoyl-CoA + NADP+  (endoplasmic reticulum)
   Genes: ELOVL1
   Evidence: PMID 10970790

362. RE3170R
   (8Z,11Z,14Z,17Z)-eicosatetraenoyl-CoA + H+ + malonyl-CoA => CO2 + CoA + 3-oxo-docosa-10,13,16,19-all-cis-tetraenoyl-CoA  (endoplasmic reticulum)
   Genes: ELOVL2 or ELOVL5 or ELOVL6 or ELOVL1
   Evidence: PMID 10970790

363. RE3171R, EC 6.2.1.3
   H+ + NADPH + 3-oxo-docosa-10,13,16,19-all-cis-tetraenoyl-CoA <=> NADP+ + 3(S)-hydroxy-docosa-10,13,16,19-all-cis-tetraenoyl-CoA  (endoplasmic reticulum)
   Genes: ELOVL1
   Evidence: PMID 10970790

364. RE3172R
   3(S)-hydroxy-docosa-10,13,16,19-all-cis-tetraenoyl-CoA <=> H2O + trans,cis,cis,cis,cis-2,10,13,16,19-docosapentaenoyl-CoA  (endoplasmic reticulum)
   Genes: ELOVL1
   Evidence: PMID 10970790

365. RE3169R, EC 1.1.1.35
   H+ + NADPH + trans,cis,cis,cis,cis-2,10,13,16,19-docosapentaenoyl-CoA <=> 10,13,16,19-docosatetraenoyl-CoA + NADP+  (endoplasmic reticulum)
   Genes: ELOVL1
   Evidence: PMID 10970790

366. RE3174R
   10,13,16,19-docosatetraenoyl-CoA + H+ + malonyl-CoA => CO2 + CoA + 3-oxo-tetracosa-12,15,18,21-all-cis-tetraenoyl-CoA  (endoplasmic reticulum)
   Genes: ELOVL2 or ELOVL5 or ELOVL6 or ELOVL1
   Evidence: PMID 10970790

367. RE3175R
   H+ + NADPH + 3-oxo-tetracosa-12,15,18,21-all-cis-tetraenoyl-CoA <=> NADP+ + 3(S)-hydroxy-tetracosa-12,15,18,21-all-cis-tetraenoyl-CoA  (endoplasmic reticulum)
   Genes: ELOVL1
   Evidence: PMID 10970790

368. RE3154 (RE3154R), EC 6.2.1.3
   H+ + NADPH + 3-oxo-tetracosa-9,12,15,18-all-cis-tetraenoyl-CoA <=> NADP+ + 3(S)-hydroxy-tetracosa-12,15,18,21-all-cis-tetraenoyl-CoA  (endoplasmic reticulum)
   Genes: ELOVL1
   Evidence: PMID 10970790

369. RE3155 (RE3155R)
   3(S)-hydroxy-tetracosa-12,15,18,21-all-cis-tetraenoyl-CoA <=> H2O + 2-trans-9,12,15,18-all-cis-tetracosapentaenoyl-CoA  (endoplasmic reticulum)
   Genes: ELOVL1
   Evidence: PMID 10970790

370. RE3150 (RE3150R)
   H+ + NADPH + 2-trans-9,12,15,18-all-cis-tetracosapentaenoyl-CoA <=> NADP+ + Tetracosa-9,12,15,18-All-Cis-Tetraenoyl Coenzyme A  (endoplasmic reticulum)
   Genes: ELOVL1
   Evidence: PMID 10970790

371. RE3176 (RE3176R)
   3(S)-hydroxy-tetracosa-12,15,18,21-all-cis-tetraenoyl-CoA <=> H2O + trans,cis,cis,cis,cis-2,12,15,18,21-tetracosapentaenoyl-CoA  (endoplasmic reticulum)
   Genes: ELOVL1
   Evidence: PMID 10970790

372. RE3173 (RE3173R)
   H+ + NADPH + trans,cis,cis,cis,cis-2,12,15,18,21-tetracosapentaenoyl-CoA <=> 12,15,18,21-tetracosatetraenoyl-CoA + NADP+  (endoplasmic reticulum)
   Genes: ELOVL1
   Evidence: PMID 10970790

373. RE3120R, EC 1.2.1.48
   (5Z,8Z,11Z,14Z,17Z)-eicosapentaenoyl-CoA + H+ + malonyl-CoA => CO2 + CoA + 3-oxo-docosa-7,10,13,16,19-all-cis-pentaenoyl-CoA  (endoplasmic reticulum)
   Genes: ELOVL2 or ELOVL5 or ELOVL6 or ELOVL1
   Evidence: PMID 10970790

374. RE3121R, EC 6.2.1.24
   H+ + NADPH + 3-oxo-docosa-7,10,13,16,19-all-cis-pentaenoyl-CoA <=> NADP+ + 3(S)-hydroxy-docosa-7,10,13,16,19-all-cis-pentaenoyl-CoA  (endoplasmic reticulum)
   Genes: ELOVL1
   Evidence: PMID 10970790

375. RE3122R, EC 1.2.1.48
   3(S)-hydroxy-docosa-7,10,13,16,19-all-cis-pentaenoyl-CoA <=> H2O + 2-trans-7,10,13,16,19-all-cis-docosahexaenoyl-CoA  (endoplasmic reticulum)
   Genes: ELOVL1
   Evidence: PMID 10970790

376. RE3119R, EC 1.14.11.18
   H+ + NADPH + 2-trans-7,10,13,16,19-all-cis-docosahexaenoyl-CoA <=> (7Z,10Z,13Z,16Z,19Z)-docosapentaenoyl-CoA + NADP+  (endoplasmic reticulum)
   Genes: ELOVL1
   Evidence: PMID 10970790

377. RE3124R, EC 1.1.1.35
   (7Z,10Z,13Z,16Z,19Z)-docosapentaenoyl-CoA + H+ + malonyl-CoA => CO2 + CoA + 3-oxo-all-cis-6,9,12,15,18-tetracosapentaenoyl-CoA  (endoplasmic reticulum)
   Genes: ELOVL2 or ELOVL5 or ELOVL6 or ELOVL1
   Evidence: PMID 10970790

378. RE3125R, EC 1.3.3.6
   H+ + NADPH + 3-oxo-all-cis-6,9,12,15,18-tetracosapentaenoyl-CoA <=> NADP+ + 3(S)-hydroxy-tetracosa-9,12,15,18,21-all-cis-pentaenoyl-CoA  (endoplasmic reticulum)
   Genes: ELOVL1
   Evidence: PMID 10970790

379. RE3126R, EC 4.2.1.17
   3(S)-hydroxy-tetracosa-9,12,15,18,21-all-cis-pentaenoyl-CoA <=> H2O + 2-trans-9,12,15,18,21-all-cis-tetracosahexaenoyl-CoA  (endoplasmic reticulum)
   Genes: ELOVL1
   Evidence: PMID 10970790

380. RE3123R
   H+ + NADPH + 2-trans-9,12,15,18,21-all-cis-tetracosahexaenoyl-CoA <=> NADP+ + Tetracosa-9,12,15,18,21-All-Cis-Pentaenoyl Coenzyme A  (endoplasmic reticulum)
   Genes: ELOVL1
   Evidence: PMID 10970790

381. RE3147C
   (4Z,7Z,10Z,13Z,16Z,19Z)-docosahexaenoyl-CoA + 3 H+ + NADPH <=> (7Z,10Z,13Z,16Z)-docosatetraenoyl-CoA + NADP+  (cytosol)
   Evidence: PMID 10970790

382. RE3148C
   (7Z,10Z,13Z,16Z)-docosatetraenoyl-CoA + malonyl-CoA => 3-oxo-tetracosa-9,12,15,18,21-all-cis-pentaenoyl-CoA + CO2 + CoA + H+  (cytosol)
   Genes: ELOVL2 or ELOVL5 or ELOVL4 or ELOVL6
   Evidence: PMID 10970790

383. RE3147R
   (4Z,7Z,10Z,13Z,16Z,19Z)-docosahexaenoyl-CoA + 3 H+ + NADPH <=> (7Z,10Z,13Z,16Z)-docosatetraenoyl-CoA + NADP+  (endoplasmic reticulum)
   Genes: ELOVL1
   Evidence: PMID 10970790

384. RE3148R, EC 1.1.1.50
   (7Z,10Z,13Z,16Z)-docosatetraenoyl-CoA + malonyl-CoA => CO2 + CoA + H+ + 3-oxo-all-cis-6,9,12,15,18-tetracosapentaenoyl-CoA  (endoplasmic reticulum)
   Genes: ELOVL2 or ELOVL5 or ELOVL6 or ELOVL1
   Evidence: PMID 10970790

385. RE3150 (RE3150C)
   2-trans-9,12,15,18-all-cis-tetracosapentaenoyl-CoA + H+ + NADPH <=> NADP+ + Tetracosa-9,12,15,18-All-Cis-Tetraenoyl Coenzyme A  (cytosol)
   Evidence: PMID 10970790

386. RE3151R, EC 1.1.1.145
   arachidonyl-CoA + H+ + malonyl-CoA => CO2 + CoA + 3-oxo-docosa-7,10,13,16-all-cis-tetraenoyl-CoA  (endoplasmic reticulum)
   Genes: ELOVL2 or ELOVL5 or ELOVL6 or ELOVL1
   Evidence: PMID 10970790

387. RE3152R
   H+ + NADPH + 3-oxo-docosa-7,10,13,16-all-cis-tetraenoyl-CoA <=> NADP+ + 3(S)-hydroxy-docosa-7,10,13,16-all-cis-tetraenoyl-CoA  (endoplasmic reticulum)
   Genes: ELOVL1
   Evidence: PMID 10970790

388. RE3153R
   3(S)-hydroxy-docosa-7,10,13,16-all-cis-tetraenoyl-CoA <=> H2O + (2E,7Z,10Z,13Z,16Z)-docosapentaenoyl-CoA  (endoplasmic reticulum)
   Genes: ELOVL1
   Evidence: PMID 10970790

389. RE3161R
   H+ + linoleoyl-CoA + malonyl-CoA => CO2 + CoA + 3-oxoeicosa-cis,cis-11,14-dienoyl-CoA  (endoplasmic reticulum)
   Genes: ELOVL2 or ELOVL5 or ELOVL6 or ELOVL1
   Evidence: PMID 10970790

390. RE3162R
   H+ + NADPH + 3-oxoeicosa-cis,cis-11,14-dienoyl-CoA <=> NADP+ + (3S)-hydroxy-eicosa-cis,cis-11,14-dienoyl-CoA  (endoplasmic reticulum)
   Genes: ELOVL1
   Evidence: PMID 10970790

391. RE3163R
   (3S)-hydroxy-eicosa-cis,cis-11,14-dienoyl-CoA <=> H2O + trans,cis,cis-2,11,14-eicosatrienoyl-CoA  (endoplasmic reticulum)
   Genes: ELOVL1
   Evidence: PMID 10970790

392. RE3164R
   H+ + NADPH + trans,cis,cis-2,11,14-eicosatrienoyl-CoA <=> (11Z,14Z)-eicosadienoyl-CoA + NADP+  (endoplasmic reticulum)
   Genes: ELOVL1
   Evidence: PMID 10970790

393. Enoyl Coenzyme A Hydratase (RE3248M), EC 4.2.1.17
   3alpha,7alpha,12alpha-trihydroxy-5beta-cholest-24-enoyl-CoA + H2O <=> 24(R),25(R)-Varanoyl Coenzyme A  (mitochondria)
   Genes: HADHB or HADHA or EHHADH or ECHS1
   Evidence: PMID 10709654

394. 3-Hydroxyacyl Coenzyme A Dehydrogenase (RE3250M), EC 1.1.1.35
   NAD+ + 24(R),25(R)-Varanoyl Coenzyme A <=> H+ + NADH + 24-Oxo-25(R)-Trihydroxycoprostanoyl Coenzyme A  (mitochondria)
   Genes: HADH or HSD17B10 or EHHADH or HSD17B4
   Evidence: PMID 10709654

395. Enoyl Coenzyme A Hydratase (RE3248X), EC 4.2.1.17
   3alpha,7alpha,12alpha-trihydroxy-5beta-cholest-24-enoyl-CoA + H2O <=> 24(R),25(R)-Varanoyl Coenzyme A  (peroxisome)
   Genes: EHHADH
   Evidence: PMID 10709654

396. 3-Hydroxyacyl Coenzyme A Dehydrogenase (RE3250X), EC 1.1.1.35
   NAD+ + 24(R),25(R)-Varanoyl Coenzyme A <=> H+ + NADH + 24-Oxo-25(R)-Trihydroxycoprostanoyl Coenzyme A  (peroxisome)
   Genes: EHHADH or HSD17B4
   Evidence: PMID 10709654

397. 3-Hydroxyacyl Coenzyme A Dehydrogenase (RE3250C), EC 1.1.1.35
   NAD+ + 24(R),25(R)-Varanoyl Coenzyme A <=> H+ + NADH + 24-Oxo-25(R)-Trihydroxycoprostanoyl Coenzyme A  (cytosol)
   Evidence: PMID 10709654

398. Acyl Coenzyme A Oxidase (RE3624X), EC 1.3.3.6
   O2 + Cis-6-Dodecenoyl Coenzyme A => H2O2 + trans,cis-lauro-2,6-dienoyl-CoA  (peroxisome)
   Genes: ACOX3 or ACOX1 or ACOX2
   Evidence: PMID 11356164, 7775433

399. 3-Hydroxyacyl Coenzyme A Dehydrogenase (RE3627C), EC 1.1.1.35
   H+ + NADPH + 2-trans-4-cis-decadienoyl-CoA <=> NADP+ + trans-3-decenoyl-CoA  (cytosol)
   Genes: HSD17B10
   Evidence: PMID 11356164, 7775433

400. Transport of 2-Methylcrotonoyl Coenzyme A into Cytosol (2MB2COAc)
   tiglyl-CoA [mitochondria] <=> tiglyl-CoA [cytosol]
   Genes: LOC108543349 or ENSRBIG00000032400 or DBI
   Evidence: PMID 20511713, 11859412, 16908521, 8001684

401. Transport of (R)-3-Hydroxybutanoyl Coenzyme A into Cytosol (3HBCOARc)
   (R)-3-hydroxybutanoyl-CoA [mitochondria] <=> (R)-3-hydroxybutanoyl-CoA [cytosol]
   Genes: LOC108543349 or ENSRBIG00000032400 or DBI
   Evidence: PMID 20511713, 11859412, 16908521, 8001684

402. Transport of Butyryl Carnitine into the Extra Cellular Space (C4CRNe), EC 1.1.1.62
   O-butanoylcarnitine [cytosol] => O-butanoylcarnitine [extracellular]

403. Transport of Octanoyl Carnitine into the Extra Cellular Space (C8CRNe)
   L-octanoylcarnitine [cytosol] => L-octanoylcarnitine [extracellular]

404. Transport of Decanoate (N-C10:0) into the E.R. by Diffusion (DCATDr)
   decanoic acid [cytosol] <=> decanoic acid [endoplasmic reticulum]

405. Absorption Or Uptake of 13-Docosenoic Acid into Cells (DOCO13EFATP)
   ATP [cytosol] + cis-erucic acid [extracellular] + CoA [cytosol] => AMP [cytosol] + PPi [cytosol] + 13-Docosenoyl Coenzyme A [cytosol]
   Genes: SLC27A5 or SLC27A1 or SLC27A3 or SLC27A4 or SLC27A2 or SLC27A6
   Evidence: PMID 16868315, 17901542, 17495600

406. Transport of Docosanoic Acid by Diffusion (DOCOSACTDr)
   behenic acid [cytosol] <=> behenic acid [endoplasmic reticulum]
   Evidence: PMID 10331655, 11478365

407. Transport of Docosanedioic Acid by Diffusion (DOCOSADIACTD)
   Docosanedioicacid [endoplasmic reticulum] <=> Docosanedioicacid [cytosol]
   Evidence: PMID 10331655, 11478366

408. Excretion of Docosanedioic Acid (DOCOSDIACTD)
   Docosanedioicacid [cytosol] <=> Docosanedioicacid [extracellular]
   Evidence: PMID 15716582

409. Fatty Acid Beta Oxidation (C10:1->C8:0), Peroxisomal (FAOXC101C8x)
   (2E)-decenoyl-CoA + CoA + H2O + NAD+ => acetyl-CoA + H+ + NADH + octanoyl-CoA  (peroxisome)
   Genes: ACAA1 and EHHADH and HSD17B4
   Evidence: PMID 20558530

410. Fatty Acid Beta Xoidation (C12:1->C10), Peroxisomal (FAOXC121C10x)
   (2E)-dodecenoyl-CoA + CoA + H2O + NAD+ => acetyl-CoA + decanoyl-CoA + H+ + NADH  (peroxisome)
   Genes: ACAA1 and EHHADH and HSD17B4
   Evidence: PMID 10709653, 11296696, 11330072, 16766224

411. Fatty Acid Alpha Oxidation (2-Hydroxyphytanoyl Coenzyme A) (NADP), Peroxisomal (FAOXC15NADPx)
   2-hydroxyphytanoyl-CoA + H2O + NADP+ => formyl-CoA + 2 H+ + NADPH + pristanic acid  (peroxisome)
   Genes: ENSRBIG00000000662 and ALDH3A2
   Evidence: PMID 11356164, 8144536

412. Fatty Acid Alpha Oxidation (2-Hydroxyphytanoyl Coenzyme A) (NAD), Peroxisomal (FAOXC15NADx)
   2-hydroxyphytanoyl-CoA + H2O + NAD+ => formyl-CoA + 2 H+ + NADH + pristanic acid  (peroxisome)
   Genes: ENSRBIG00000000662 and ALDH3A2
   Evidence: PMID 11591435

413. Fatty Acid Beta Oxidation (C17->C15), Mitochondrial (FAOXC17C15m)
   CoA + FAD + H2O + heptadecanoyl-CoA + NAD+ => acetyl-CoA + FADH2 + H+ + NADH + pentadecanoyl-CoA  (mitochondria)
   Genes: HADHB and HADHA and ACADVL

414. Beta Oxidation of Long Chain Fatty Acid (Odd Chain) (FAOXC150m), EC 1.3.99.3
   6 CoA + 6 FAD + 6 H2O + 6 NAD+ + pentadecanoyl-CoA => 6 acetyl-CoA + 6 FADH2 + 6 H+ + 6 NADH + propanoyl-CoA  (mitochondria)
   Genes: ACADM or ACADS
   Evidence: PMID 2565344

415. Fatty Acid Beta Oxidation (C15->C13), Mitochondrial (FAOXC15C13m)
   CoA + FAD + H2O + NAD+ + pentadecanoyl-CoA => acetyl-CoA + FADH2 + H+ + NADH + Tridecanoyl Coenzyme A  (mitochondria)
   Genes: HADHB and HADHA and ACADVL

416. Fatty Acid Beta Oxidation (C13->C11), Mitochondrial (FAOXC13C11m)
   CoA + FAD + H2O + NAD+ + Tridecanoyl Coenzyme A => acetyl-CoA + FADH2 + H+ + NADH + Undecanoyl Coenzyme A  (mitochondria)
   Genes: HADHB and HADHA and ACADVL

417. Fatty Acid Beta Oxidation (C11->C9), Mitochondrial (FAOXC11C9m)
   CoA + FAD + H2O + NAD+ + Undecanoyl Coenzyme A => acetyl-CoA + FADH2 + H+ + NADH + Nonanoyl Coenzyme A  (mitochondria)
   Genes: (LOC108539481 or ACAA2) and HADH and ACADM and ECHS1

418. Fatty Acid Beta Oxidation (C9->C7), Mitochondrial (FAOXC9C7m)
   CoA + FAD + H2O + NAD+ + Nonanoyl Coenzyme A => acetyl-CoA + FADH2 + H+ + NADH + Heptanoyl Coenzyme A  (mitochondria)
   Genes: (LOC108539481 or ACAA2) and HADH and ACADM and ECHS1

419. Fatty Acid Beta Oxidation (C7->C5), Mitochondrial (FAOXC7C5m)
   CoA + FAD + H2O + NAD+ + Heptanoyl Coenzyme A => acetyl-CoA + FADH2 + H+ + NADH + Pentanoyl Coenzyme A  (mitochondria)
   Genes: (LOC108539481 or ACAA2) and HADH and ACADM and ECHS1

420. Fatty Acid Beta Oxidation (C5->C3), Mitochondrial (FAOXC5C3x)
   CoA + FAD + H2O + NAD+ + Pentanoyl Coenzyme A => acetyl-CoA + FADH2 + H+ + NADH + propanoyl-CoA  (mitochondria)
   Genes: (LOC108539481 or ACAA2) and HADH and ECHS1 and ACADS

421. Fatty Acid Beta Oxidation (C22:5->C22:6), Mitochondrial (FAOXC225C226m)
   (4Z,7Z,10Z,13Z,16Z)-docosapentaenoyl-CoA + FAD => FADH2 + 2,4,7,10,13,16-Docosahexenoyl Coenzyme A  (mitochondria)
   Genes: ACADVL

422. Fatty Acid Beta Oxidation (C22:6->C22:5), Mitochondrial (FAOXC226C225m)
   H+ + NADPH + 2,4,7,10,13,16-Docosahexenoyl Coenzyme A => NADP+ + 3,7,10,13,16-Docosapentenoyl Coenzyme A  (mitochondria)
   Genes: DECR1
   Evidence: PMID 7818482

423. Isomerization (C22:5), Mitochondrial (FAOXC225m)
   3,7,10,13,16-Docosapentenoyl Coenzyme A => 2,7,10,13,16-Docosapentenoyl Coenzyme A  (mitochondria)
   Genes: ECI1

424. Fatty Acid Beta Oxidation (C22:5->C20:4), Mitochondrial (FAOXC225C204m)
   CoA + H2O + NAD+ + 2,7,10,13,16-Docosapentenoyl Coenzyme A => acetyl-CoA + H+ + NADH + 5,8,11,14-Eicosatetraenoyl Coenzyme A  (mitochondria)
   Genes: HADHB and HADHA
   Evidence: PMID 20195903, 20490924

425. Fatty Acid Beta Oxidation (C20:4->C18:4), Mitochondrial (FAOXC204C184m)
   CoA + FAD + H2O + NAD+ + 5,8,11,14-Eicosatetraenoyl Coenzyme A => acetyl-CoA + FADH2 + H+ + NADH + 3,6,9,12-Octadecatetraenoyl Coenzyme A  (mitochondria)
   Genes: HADHB and HADHA and ACADVL
   Evidence: PMID 20195903, 20490924

426. Isomerization of (C18:4), Mitochondrial (FAOXC184m)
   3,6,9,12-Octadecatetraenoyl Coenzyme A => 2,6,9,12-Octadecatetraenoyl Coenzyme A  (mitochondria)
   Genes: ECI1

427. Fatty Acid Beta Oxidation (C18:4->C16:3), Mitochondrial (FAOXC184C163m)
   CoA + H2O + NAD+ + 2,6,9,12-Octadecatetraenoyl Coenzyme A => acetyl-CoA + H+ + NADH + 4,7,10-Hexadecatrienoyl Coenzyme A  (mitochondria)
   Genes: HADHB and HADHA
   Evidence: PMID 20195903, 20490924

428. Fatty Acid Beta Oxidation (C22:6->C22:7), Mitochondrial (FAOXC226C227m)
   (4Z,7Z,10Z,13Z,16Z,19Z)-docosahexaenoyl-CoA + FAD => FADH2 + 2,4,7,10,13,16,19-Docosaheptenoyl Coenzyme A  (mitochondria)
   Genes: ACADVL

429. Fatty Acid Beta Oxidation (C22:7->C22:6), Mitochondrial (FAOXC227C226m)
   H+ + NADPH + 2,4,7,10,13,16,19-Docosaheptenoyl Coenzyme A => NADP+ + 3,7,10,13,16,19-Docosahexenoyl Coenzyme A  (mitochondria)
   Genes: DECR1
   Evidence: PMID 7818482

430. Isomerization (C22:6), Mitochondrial (FAOXC226m)
   3,7,10,13,16,19-Docosahexenoyl Coenzyme A => 2,7,10,13,16,19-Docosahexenoyl Coenzyme A  (mitochondria)
   Genes: ECI1

431. Fatty Acid Beta Oxidation (C22:6->C20:5), Mitochondrial (FAOXC226C205m)
   CoA + H2O + NAD+ + 2,7,10,13,16,19-Docosahexenoyl Coenzyme A => acetyl-CoA + H+ + NADH + 5,8,11,14,17-Eicosapentenoyl Coenzyme A  (mitochondria)
   Genes: HADHB and HADHA and ACADVL
   Evidence: PMID 20195903, 20490924

432. Fatty Acid Beta Oxidation (C20:5->C18:5), Mitochondrial (FAOXC205C185m)
   CoA + FAD + H2O + NAD+ + 5,8,11,14,17-Eicosapentenoyl Coenzyme A => acetyl-CoA + FADH2 + H+ + NADH + 3,6,9,12,15-Octadecapentenoyl Coenzyme A  (mitochondria)
   Genes: HADHB and HADHA and ACADVL
   Evidence: PMID 20195903, 20490924

433. Isomerization (C18:5), Mitochondrial (FAOXC185m)
   3,6,9,12,15-Octadecapentenoyl Coenzyme A => 2,6,9,12,15-Octadecapentenoyl Coenzyme A  (mitochondria)
   Genes: ECI1

434. Fatty Acid Beta Oxidation (C18:5->C16:4), Mitochondrial (FAOXC185C164m)
   CoA + H2O + NAD+ + 2,6,9,12,15-Octadecapentenoyl Coenzyme A => acetyl-CoA + H+ + NADH + 4,7,10,13-Hexadecatetraenoyl Coenzyme A  (mitochondria)
   Genes: HADHB and HADHA and ACADVL
   Evidence: PMID 20195903, 20490924

435. Hydrolysis of 5, 8, 11, 14, 17-Eicosapentenoylcoa to 5, 8, 11, 14, 17-Eicosapentenoic Acid (5EIPENCm), EC 3.1.2.2
   H2O + 5,8,11,14,17-Eicosapentenoyl Coenzyme A => CoA + H+ + 5,8,11,14,17-Eicosapentenoic Acid  (mitochondria)
   Genes: LOC108536227 or ACOT8 or ACOT13 or ACOT7
   Evidence: PMID 11755680

436. Fatty Acid Beta Oxidation (C24:1->C22:1), Peroxisomal (FAOXC241C221x)
   (15Z)-tetracosenoyl-CoA + CoA + H2O + NAD+ + O2 => acetyl-CoA + H+ + H2O2 + NADH + 13-Docosenoyl Coenzyme A  (peroxisome)
   Genes: ACAA1 and ACOX1 and EHHADH and HSD17B4
   Evidence: PMID 20626744

437. Fatty Acid Beta Oxidation (C22:1->C20:1), Peroxisomal (FAOXC221C201x)
   CoA + H2O + NAD+ + O2 + 13-Docosenoyl Coenzyme A => acetyl-CoA + H+ + H2O2 + NADH + 11-Eicosenoyl Coenzyme A  (peroxisome)
   Genes: ACAA1 and ACOX1 and EHHADH and HSD17B4
   Evidence: PMID 20626744

438. Fatty Acid Beta Xoidation (C20:1->C18:1), Peroxisomal (FAOXC201C181x)
   CoA + H2O + NAD+ + O2 + 11-Eicosenoyl Coenzyme A => acetyl-CoA + H+ + H2O2 + NADH + 9-Octadecenoyl Coenzyme A  (peroxisome)
   Genes: ACAA1 and ACOX1 and EHHADH and HSD17B4
   Evidence: PMID 20626744, 3821403

439. Fatty Acid Beta Xoidation (C18:1->C16:1), Peroxisomal (FAOXC181C161x)
   CoA + H2O + NAD+ + O2 + 9-Octadecenoyl Coenzyme A => acetyl-CoA + H+ + H2O2 + NADH + 7-Hexadecenoyl Coenzyme A  (peroxisome)
   Genes: ACAA1 and ACOX1 and EHHADH and HSD17B4
   Evidence: PMID 10709653, 11296696, 11330072, 16766224, 3821403

440. Fatty Acid Beta Xoidation (C16:1->C14:1), Peroxisomal (FAOXC161C141x)
   CoA + H2O + NAD+ + O2 + 7-Hexadecenoyl Coenzyme A => acetyl-CoA + H+ + H2O2 + NADH + 5-Tetradecenoyl Coenzyme A  (peroxisome)
   Genes: ACAA1 and ACOX1 and EHHADH and HSD17B4
   Evidence: PMID 10709653, 11296696, 11330072, 16766224

441. Fatty Acid Beta Xoidation (C14:1->C12:1), Peroxisomal (FAOXC141C121x)
   CoA + H2O + NAD+ + O2 + 5-Tetradecenoyl Coenzyme A => (3Z)-dodecenoyl-CoA + acetyl-CoA + H+ + H2O2 + NADH  (peroxisome)
   Genes: ACAA1 and ACOX1 and EHHADH and HSD17B4
   Evidence: PMID 10709653, 11296696, 11330072, 16766224

442. Fatty Acid Beta Oxidation (C5->C5Oh), Mitochondrial (FAOXC5C5OHm)
   3-methylcrotonyl-CoA + H2O => 3-Hydroxyisovaleryl Coenzyme A  (mitochondria)

443. Transport of 3-Hydroxyisovalerylcoa from Mitochondria into the Cytosol (HIVCACBP)
   3-Hydroxyisovaleryl Coenzyme A [mitochondria] <=> 3-Hydroxyisovaleryl Coenzyme A [cytosol]
   Genes: LOC108543349 or ENSRBIG00000032400 or DBI
   Evidence: PMID 20511713, 11859412, 16908521, 8001684

444. Fatty Acid Beta Oxidation (C9Br->C7Br), Mitochondrial (FAOXC9BRC7BRm)
   CoA + FAD + H2O + NAD+ + 4,8-Dimethylnonanoyl Coenzyme A => acetyl-CoA + FADH2 + H+ + NADH + 2,6-Dimethyl Heptanoyl Coenzyme A  (mitochondria)
   Evidence: PMID 9469587, 9714723, 11591435

445. Fatty Acid Beta Oxidation Trans (C18:2->C16:2), Mitochondrial (FAOXTC182TC162m)
   (6Z,9Z)-octadecadienoyl-CoA + CoA + FAD + H2O + NAD+ => acetyl-CoA + FADH2 + H+ + NADH + Trans7,10-Hexadecadienoyl Coenzyme A  (mitochondria)
   Genes: HADHB and HADHA and ACADVL
   Evidence: PMID 20195903, 20490924

446. Fatty Acid Beta Oxidation (C16:2->C16:2Oh), Mitochondrial (FAOXC162C162OHm)
   FAD + H2O + Trans7,10-Hexadecadienoyl Coenzyme A => FADH2 + 3-Hydroxy Trans7,10-Hexadecadienoyl Coenzyme A  (mitochondria)
   Genes: HADHA and ACADVL
   Evidence: PMID 21281499

447. Transport of 3-Hydroxy Trans7, 10-Hexadecadienoylcoa from Mitochondria into Cytosol (C162ACBP)
   3-Hydroxy Trans7,10-Hexadecadienoyl Coenzyme A [mitochondria] <=> 3-Hydroxy Trans7,10-Hexadecadienoyl Coenzyme A [cytosol]
   Genes: LOC108543349 or ENSRBIG00000032400 or DBI
   Evidence: PMID 20511713, 11859412, 16908521, 8001684

448. Fatty Acid Beta Oxidation Trans (C16:2->C14:2), Mitochondrial (FAOXTC162TC142m)
   CoA + FAD + H2O + NAD+ + Trans7,10-Hexadecadienoyl Coenzyme A => acetyl-CoA + FADH2 + H+ + NADH + Trans5,8Tetradecadienoyl Coenzyme A  (mitochondria)
   Genes: HADHB and HADHA and ACADVL
   Evidence: PMID 20195903, 20490924

449. Fatty Acid Beta Oxidation (C14:2->C14:2Oh), Mitochondrial (FAOXC142C142OHm)
   FAD + H2O + Trans5,8Tetradecadienoyl Coenzyme A => FADH2 + 3-Hydroxy Trans5,8Tetradecadienoyl Coenzyme A  (mitochondria)
   Genes: HADHA and ACADVL
   Evidence: PMID 21281499

450. Transport of 3-Hydroxytetradeca Dienoyl Coenzyme A from Mitochondria into Cytosol (C142ACBP)
   3-Hydroxy Trans5,8Tetradecadienoyl Coenzyme A [mitochondria] <=> 3-Hydroxy Trans5,8Tetradecadienoyl Coenzyme A [cytosol]
   Genes: LOC108543349 or ENSRBIG00000032400 or DBI
   Evidence: PMID 20511713, 11859412, 16908521, 8001684

451. Fatty Acid Beta Oxidation Trans (C14:2->C12:2), Mitochondrial (FAOXTC142TC122m)
   CoA + FAD + H2O + NAD+ + Trans5,8Tetradecadienoyl Coenzyme A => acetyl-CoA + FADH2 + H+ + NADH + Trans3,6Dodecadienoyl Coenzyme A  (mitochondria)
   Genes: HADHB and HADHA and ACADVL
   Evidence: PMID 20195903, 20490924

452. Isomerization Trans (C12:2), Mitochondrial (FAOXTC122m)
   Trans3,6Dodecadienoyl Coenzyme A => Trans2,6Dodecadienoyl Coenzyme A  (mitochondria)
   Genes: ECI1

453. Fatty Acid Beta Oxidation Trans (C12:2->C10:1), Mitochondrial (FAOXTC122TC101m)
   CoA + H2O + NAD+ + Trans2,6Dodecadienoyl Coenzyme A => acetyl-CoA + H+ + NADH + Trans4Decenoyl Coenzyme A  (mitochondria)
   Genes: (LOC108539481 or ACAA2) and HADH and ECHS1
   Evidence: PMID 20195903, 20490924

454. Fatty Acid Beta Oxidation Trans (C10:1->C10:2), Mitochondrial (FAOXTC101TC102m)
   FAD + Trans4Decenoyl Coenzyme A => FADH2 + Cis2Trans4Decadienoyl Coenzyme A  (mitochondria)
   Genes: ACADM
   Evidence: PMID 15337167

455. Fatty Acid Beta Oxidation Trans (C10:2->C10:1), Mitochondrial (FAOXTC102C101m)
   H+ + NADPH + Cis2Trans4Decadienoyl Coenzyme A => NADP+ + trans-3-decenoyl-CoA  (mitochondria)
   Genes: DECR1
   Evidence: PMID 7818482

456. Hydrolysis of Trans7, 10-Hexadecadienoylcoa to 7Z, 10Z-Hexadecadienoic Acid (THEXDDm), EC 3.1.2.2
   H2O + Trans7,10-Hexadecadienoyl Coenzyme A => CoA + H+ + 7Z,10Z-Hexadecadienoic Acid  (mitochondria)
   Genes: LOC108536227 or ACOT8 or ACOT13 or ACOT7
   Evidence: PMID 11755680

457. Transport of Glutaryl Coenzyme A from Mitochondria into Cytosol (GLUTCOAACBP)
   glutaryl-CoA [mitochondria] <=> glutaryl-CoA [cytosol]
   Genes: LOC108543349 or ENSRBIG00000032400 or DBI
   Evidence: PMID 20511713, 11859412, 16908521, 8001684

458. Transport of Isovaleryl Coenzyme A from Mitochondria into Cytosol (IVCOAACBP)
   isovaleryl-CoA [mitochondria] => isovaleryl-CoA [cytosol]
   Genes: LOC108543349 or ENSRBIG00000032400 or DBI
   Evidence: PMID 20511713, 11859412, 16908521, 8001684

459. Uptake of Vaccenic Acid (OCT11EFATP)
   ATP [cytosol] + cis-vaccenic acid [extracellular] + CoA [cytosol] => AMP [cytosol] + PPi [cytosol] + 11-Octadecenoyl Coenzyme A [cytosol]
   Genes: SLC27A5 or SLC27A1 or SLC27A3 or SLC27A4 or SLC27A2 or SLC27A6
   Evidence: PMID 16868315, 17901542, 17495600

460. Transport of W-Hydroxydecanoic Acid by Diffusion (OMHDEACIDTD)
   W-Hydroxydecanoicacid [endoplasmic reticulum] <=> W-Hydroxydecanoicacid [cytosol]
   Evidence: PMID 10331655, 11478366

461. Fatty Acid Omega Oxidation (W-Ohmc10->Dc10) (FAOXOHMC10DC10c)
   H2O + 2 NAD+ + W-Hydroxydecanoicacid => 3 H+ + 2 NADH + Sebacicacid  (cytosol)
   Genes: ALDH3A2 and ADH5

462. Activation of Sebacic Acidd (SEBACACT)
   ATP + CoA + Sebacicacid => AMP + PPi + Sebacoyl Coenzyme A  (cytosol)

463. Transport of Sebacic Acid into Cytosol (Diffusion) (SEBACIDtx)
   Sebacicacid [peroxisome] <=> Sebacicacid [cytosol]

464. Transport of W-Hydroxydocosanoic Acid by Diffusion (OMHDOCOSACTD)
   W-Hydroxydocosanoicacid [endoplasmic reticulum] <=> W-Hydroxydocosanoicacid [cytosol]
   Evidence: PMID 10331655, 11478366

465. Fatty Acid Omega Oxidation (W-Ohc22->C22Dc) (FAOXOHC22C22DCc)
   H2O + 2 NAD+ + W-Hydroxydocosanoicacid => 2 H+ + 2 NADH + Docosanedioicacid  (cytosol)
   Genes: ALDH3A2 and ADH5
   Evidence: PMID 15716582

466. Transport of W-Hydroxypalmitic Acid by Diffusion (OMHPALTD)
   16-hydroxyhexadecanoic acid [endoplasmic reticulum] <=> 16-hydroxyhexadecanoic acid [cytosol]
   Evidence: PMID 10331655, 11478366

467. Fatty Acid Omega Oxidation (W-Ohc16->C16Dc) (FAOXOHC16C16DCc)
   16-hydroxyhexadecanoic acid + H2O + 2 NAD+ => 3 H+ + 2 NADH + Hexadecanediocacid  (cytosol)
   Genes: ALDH3A2 and ADH5
   Evidence: PMID 15060085

468. Transport of Hexadecanedioc Acid by Diffusion (HEXDIACtr)
   Hexadecanediocacid [cytosol] <=> Hexadecanediocacid [endoplasmic reticulum]
   Evidence: PMID 10331655, 11478366

469. Fatty Acid Activation (C16Dc), Endoplasmatic Reticulum (FAOXC16DCr)
   ATP + CoA + Hexadecanediocacid => AMP + PPi + Hexadecanedioyl Coenzyme A  (endoplasmic reticulum)
   Genes: LOC108542449
   Evidence: PMID 15060085

470. Transport of Hexadecanedioyl Coa (HEXDICOAACBP)
   Hexadecanedioyl Coenzyme A [endoplasmic reticulum] <=> Hexadecanedioyl Coenzyme A [cytosol]
   Genes: LOC108543349 or ENSRBIG00000032400 or DBI
   Evidence: PMID 20511713, 11859412, 16908521, 8001684

471. Transport of Hexadecanedioyl Coa (HEXDICOAACBPx)
   Hexadecanedioyl Coenzyme A [endoplasmic reticulum] => Hexadecanedioyl Coenzyme A [peroxisome]
   Genes: LOC108543349 or ENSRBIG00000032400 or DBI
   Evidence: PMID 20511713, 11859412, 16908521, 8001684

472. Fatty Acid Beta Oxidation (C16Dc->C14Dc), Peroxisomal (FAOXC16DCC14DCx)
   CoA + H2O + NAD+ + O2 + Hexadecanedioyl Coenzyme A => acetyl-CoA + H+ + H2O2 + NADH + Tetradecanedioyl Coenzyme A  (peroxisome)
   Genes: ACAA1 and ACOX1 and EHHADH and HSD17B4
   Evidence: PMID 15060085, 9827430

473. Fatty Acid Beta Oxidation (C14Dc->C12Dc), Peroxisomal (FAOXC14DCC12DCx)
   CoA + H2O + NAD+ + O2 + Tetradecanedioyl Coenzyme A => acetyl-CoA + H+ + H2O2 + NADH + Dodecanedioyl Coenzyme A  (peroxisome)
   Genes: ACAA1 and ACOX1 and EHHADH and HSD17B4
   Evidence: PMID 15060085, 9827430, 12651823

474. Thioesterification of Dodecanedioyl Coenzyme A for Release into Cytosol (C12DCACOT)
   H2O + Dodecanedioyl Coenzyme A => CoA + H+ + Dodecanedioic Acid  (peroxisome)
   Genes: ACOT8
   Evidence: PMID 15007068, 18538142

475. Transport of Dodecanedioic Acid by Diffusion (C12DCTD)
   Dodecanedioic Acid [peroxisome] <=> Dodecanedioic Acid [cytosol]

476. Activation of Dodecanedioic Acid (C12DCACT)
   ATP + CoA + Dodecanedioic Acid => AMP + PPi + Dodecanedioyl Coenzyme A  (cytosol)

477. Fatty Acid Beta Oxidation (C12Dc->C10Dc), Peroxisomal (FAOXC12DCC10DCx)
   CoA + H2O + NAD+ + O2 + Dodecanedioyl Coenzyme A => acetyl-CoA + H+ + H2O2 + NADH + Sebacoyl Coenzyme A  (peroxisome)
   Genes: ACAA1 and ACOX1 and EHHADH and HSD17B4
   Evidence: PMID 15060085, 9827430

478. Fatty Acid Beta Oxidation (C10Dc->C8Dc) (FAOXC10DCC8DCx)
   CoA + H2O + NAD+ + O2 + Sebacoyl Coenzyme A => acetyl-CoA + H+ + H2O2 + NADH + Suberyl Coenzyme A  (peroxisome)
   Genes: ACAA1 and ACOX1 and EHHADH and HSD17B4
   Evidence: PMID 15060085, 9827430

479. Fatty Acid Beta Oxidation (C8Dc->C6Dc), Peroxisomal (FAOXC8DCC6DCx)
   CoA + H2O + NAD+ + O2 + Suberyl Coenzyme A => acetyl-CoA + H+ + H2O2 + NADH + Adipoyl Coenzyme A  (peroxisome)
   Genes: ACAA1 and ACOX1 and EHHADH and HSD17B4
   Evidence: PMID 15060085, 9827430

480. Production of Adipoyl Carnitine (ADPCOACROT)
   L-carnitine + Adipoyl Coenzyme A <=> CoA + Adipoyl Carnitine  (peroxisome)
   Genes: CROT
   Evidence: PMID 15060085, 20560540

481. Thioesterification of Adipoyl Coenzyme A for Release into Cytosol (ADPCOAPTE)
   H2O + Adipoyl Coenzyme A => CoA + H+ + Adipic Acid  (peroxisome)
   Genes: ACOT8
   Evidence: PMID 15007068, 18538142

482. Transport into Cytosol (Diffusion) (ADPACtx)
   Adipic Acid [peroxisome] <=> Adipic Acid [cytosol]

483. Activation of Adipic Acid for Formation of Adipoyl Carnitine (ADPACDAc)
   ATP + CoA + Adipic Acid => AMP + PPi + Adipoyl Coenzyme A  (cytosol)

484. Fatty Acid Beta Oxidation (C6Dc->C4Dc), Peroxisomal (FAOXC6DCC4DCx)
   CoA + H2O + NAD+ + O2 + Adipoyl Coenzyme A => acetyl-CoA + H+ + H2O2 + NADH + succinyl-CoA  (peroxisome)
   Genes: ACAA1 and ACOX1 and EHHADH and HSD17B4
   Evidence: PMID 15060085, 9827430

485. Production of Succinyl Carnitine (SUCCCROT)
   L-carnitine + succinyl-CoA <=> CoA + Succinyl Carnitine  (peroxisome)
   Genes: CROT
   Evidence: PMID 15060085, 20560540

486. Thioesterification of Succinyl Coenzyme A for Release into Cytosol (SUCCOAPET), EC 3.1.2.3
   H2O + succinyl-CoA => CoA + H+ + succinate  (peroxisome)
   Genes: ACOT8
   Evidence: PMID 15007068, 18538142

487. Formation of 3-Hydroxy-Adipoyl Coa (3HADICOAx), EC 1.3.3.6, 4.2.1.17
   H2O + O2 + Adipoyl Coenzyme A => H2O2 + 3-Hydroxy-Adipoyl Coenzyme A  (peroxisome)
   Genes: (ACOX1 and EHHADH) or (ECH1 and ACOX1)
   Evidence: PMID 2739576

488. Formation of 3-Hydroxy-Adipate (3HADPACx)
   H2O + 3-Hydroxy-Adipoyl Coenzyme A => CoA + H+ + 3-Hydroxy-Adipate  (peroxisome)
   Evidence: PMID 2739576

489. Thioesterification of Suberyl Coenzyme A for Release into Cytosol (SBCOAACOTx)
   H2O + Suberyl Coenzyme A => CoA + H+ + Suberic Acid  (peroxisome)
   Genes: ACOT8
   Evidence: PMID 15007068, 18538142

490. Transport of Suberic Acid into Cytosol (Diffusion) (SUBEACtx)
   Suberic Acid [peroxisome] <=> Suberic Acid [cytosol]

491. Activation of Suberic Acid for Formation of Suberyl Carnitine (SUBERICACT)
   ATP + CoA + Suberic Acid => AMP + PPi + Suberyl Coenzyme A  (cytosol)

492. Production of Suberyl Carnitine (SUBERCROT)
   L-carnitine + Suberyl Coenzyme A <=> CoA + Suberyl Carnitine  (peroxisome)
   Genes: CROT
   Evidence: PMID 15060085, 20560540

493. Formation of 3-Hydoxy-Suberyl Coa (3OHSUBCOAx), EC 1.3.3.6, 4.2.1.17
   H2O + O2 + Suberyl Coenzyme A => H2O2 + 3-Hydoxy-Suberyl Coenzyme A  (peroxisome)
   Genes: (ACOX1 and EHHADH) or (ECH1 and ACOX1)

494. Formation of 3-Hydoxy-Suberic Acid (3OHSUBACx)
   H2O + 3-Hydoxy-Suberyl Coenzyme A => CoA + H+ + 3-Hydoxy-Suberic Acid  (peroxisome)

495. Production of Sebacoyl Carnitine (SEBCOACROT)
   L-carnitine + Sebacoyl Coenzyme A <=> CoA + Sebacoyl Carnitine  (peroxisome)
   Genes: CROT
   Evidence: PMID 15060085, 20560540

496. Thioesterification of Sebacoylcoa for Release into Cytosol (SEBCOAPET)
   H2O + Sebacoyl Coenzyme A => CoA + H+ + Sebacicacid  (peroxisome)
   Genes: ACOT8
   Evidence: PMID 15007068, 18538142

497. Formation of 3-Hydroxy-Sebacoyl Coa (3OHSEBCOAx), EC 1.3.3.6, 4.2.1.17
   H2O + O2 + Sebacoyl Coenzyme A => H2O2 + 3-Hydroxy-Sebacoyl Coenzyme A  (peroxisome)
   Genes: (ACOX1 and EHHADH) or (ECH1 and ACOX1)
   Evidence: PMID 8295400, 14708889, 1444166

498. Formation of 3-Hydroxy-Sebacic Acid (3OHSEBACx)
   H2O + 3-Hydroxy-Sebacoyl Coenzyme A => CoA + H+ + 3-Hydroxy-Sebacic Acid  (peroxisome)
   Evidence: PMID 8295400, 14708889, 1444166

499. Production of Dodecanedioyl Carnitine (FAOXC12DCx)
   L-carnitine + Dodecanedioyl Coenzyme A <=> CoA + Dodecanedioyl Carnitine  (peroxisome)
   Genes: CROT
   Evidence: PMID 15060085, 20560540

500. Activation of Succinate (SUCCACT)
   ATP + CoA + succinate => AMP + PPi + succinyl-CoA  (cytosol)

501. Transport of Myristoyl Carnitine into Extra Cellular Space (TDCRNe)
   tetradecenoylcarnitine(5) [cytosol] => tetradecenoylcarnitine(5) [extracellular]

502. Acylcoa Hydrolase, Cis, Cis-11, 14-Eicosadienoyl Coenzyme A (CE4843HYDc), EC 3.1.2.2
   (11Z,14Z)-eicosadienoyl-CoA + H2O => CoA + H+ + Cis,Cis-11,14-Eicosadienoic Acid  (cytosol)

503. Acylcoa Hydrolase, Cytosolic (HXCOAc), EC 3.1.2.2
   H2O + hexanoyl-CoA <=> CoA + H+ + Hexanoate (N-C6:0)  (cytosol)

504. Hydrolysis of Tetradecadienoyl Coenzyme A to Cis-5, 8-Tetradecadienoic Acid (TETDECA511ACc), EC 3.1.2.2
   H2O + Tetradecadienoyl Coenzyme A => CoA + H+ + Cia-5,8, Tetradecadienoic Acid  (cytosol)

505. Hydrolysis of Fatty Acyl Coenzyme A (14:1) (TTDCEAc)
   H2O + Tetradecenoyl Coenzyme A (N-C14:1) => (9E)-tetradecenoic acid + CoA + H+  (cytosol)
   Genes: LOC108536227

506. Formation of Hexanoic Acid (CAPROICc)
   H2O + hexanoyl-CoA => CoA + H+ + hexanoic acid  (cytosol)
   Evidence: PMID 8371066

507. Formation of 5-Hydroxy-Hexanoate (5OHHEXAc)
   H+ + hexanoic acid + NADPH + O2 => H2O + NADP+ + 5-Hydroxyhexanoic Acid  (cytosol)
   Evidence: PMID 8371066

508. Formation of 7-Hydroxy-Octanoate (7OHOCTAc)
   H+ + NADPH + O2 + octanoic acid => H2O + NADP+ + 7-Hydroxy-Octanoate  (cytosol)
   Evidence: PMID 8799296, 2094705

509. Formation of Ethylmalonyl Coa (ETHMALCOAc)
   butyryl-CoA + CO2 => H+ + Ethylmalonyl Coenzyme A  (cytosol)
   Evidence: PMID 500826, 8283379, 22133302, 8725270

510. Formation of Ethylmalonic Acid (ETHMALACc)
   H2O + Ethylmalonyl Coenzyme A => CoA + H+ + Ethylmalonic Acid  (cytosol)
   Evidence: PMID 500826, 8283379, 22133302, 8725270

511. Formation of Methyl-Succinyl Coa (METHSUCCOAc), EC 1.1.1.27
   Ethylmalonyl Coenzyme A => Methyl-Succinyl Coenzyme A  (cytosol)
   Evidence: PMID 8799296, 2094705

512. Formation of Methyl-Succinate (METHSUCC)
   H2O + Methyl-Succinyl Coenzyme A => CoA + H+ + Methyl-Succinate  (cytosol)
   Evidence: PMID 8799296, 2094705

513. Dehydrogenation of Heptadecanoyl Coa (HPDECECOAm), EC 1.3.8.8
   FAD + heptadecanoyl-CoA => FADH2 + Trans-Delta-2-Heptadecanoyl Coenzyme A  (mitochondria)
   Genes: ACADL

514. Hydrolysis of Heptadecenoyl Coa (HPDECEm), EC 3.1.2.2
   H2O + Trans-Delta-2-Heptadecanoyl Coenzyme A => CoA + H+ + Trans-Delta-2-Heptadecanoic Acid  (mitochondria)
   Genes: LOC108536227 or ACOT8 or ACOT13 or ACOT7
   Evidence: PMID 11755680

515. Hydrolysis of Trans, Cis, Cis-2, 11, 14-Eicosatrienoyl Coenzyme A to Trans, Cis, Cis-2, 11, 14-Eicosatrienoic Acid (EIC21114TRc), EC 3.1.2.2
   H2O + trans,cis,cis-2,11,14-eicosatrienoyl-CoA => CoA + H+ + Trans,Cis,Cis-2,11,14-Eicosatrienoic Acid  (cytosol)
   Genes: LOC108536227 or ACOT11 or ACOT13 or ACOT7
   Evidence: PMID 11755680

516. Electron Transfer Flavoprotein (ETF)
   FADH2 + Electron Transfer Flavoprotein Oxidized => FAD + Electron Transfer Flavoprotein Reduced  (mitochondria)
   Genes: ETFB and ETFA
   Evidence: PMID 3170610, 7601336

517. Electron Transfer Flavoprotein-Ubiquinone Oxidoreductase (ETFQO), EC 1.5.5.1
   ubiquinone + Electron Transfer Flavoprotein Reduced => ubiquinol + Electron Transfer Flavoprotein Oxidized  (mitochondria)
   Genes: ETFDH
   Evidence: PMID 10444348, 12049629

518. Peroxisomal Acyl Coenzyme A Thioesterase (PTE4x)
   H2O + phytanoyl-CoA => CoA + H+ + Phytanate  (peroxisome)
   Genes: LOC108536227
   Evidence: PMID 10944470

519. Fatty Acid Activation (C16Br), Peroxisomal (FAOXC16BRx)
   ATP + CoA + Phytanate => AMP + phytanoyl-CoA + PPi  (peroxisome)
   Genes: SLC27A2
   Evidence: PMID 11591435